Glycolysis / Gluconeogenesis in unclassified Ruminococcaceae (metagenomic species pangenome msp_1150)
Subsystem of Gut microbiome atlas model msp_1150, a genome-scale metabolic model of unclassified Ruminococcaceae (metagenomic species pangenome msp_1150). It holds 17 reactions.
The model file names no subsystems; reactions are grouped by the subsystem or pathway that their identifiers have in BiGG, VMH, KEGG or MetaCyc, so a group may be only a fragment of its pathway.

- ATP + Oxaloacetate + H+ => ADP + CO2 + Phosphoenolpyruvate in the cytosol. ATP:oxaloacetate carboxy-lyase (transphosphorylating) (EC 4.1.1.49), no gene assigned.
- ADP + Phosphoenolpyruvate => ATP + Pyruvate in the cytosol. ATP:pyruvate O2-phosphotransferase (EC 2.7.1.40), no gene assigned.
- Pyruvate + TPP + H+ => CO2 + 2-Hydroxyethyl-ThPP in the cytosol. pyruvate:thiamin diphosphate acetaldehydetransferase (EC 1.2.4.1, 2.2.1.6, 4.1.1.1), no gene assigned.
- CoA + Pyruvate + 2 Oxidizedferredoxin => CO2 + Acetyl-CoA + 2 H+ + 2 Reducedferredoxin in the cytosol. pyruvate:ferredoxin 2-oxidoreductase (CoA-acetylating) (EC 1.2.7.1), no gene assigned.
- Acetyl-CoA + Dihydrolipoamide <=> CoA + S-Acetyldihydrolipoamide in the cytosol. acetyl-CoA:enzyme N6-(dihydrolipoyl)lysine S-acetyltransferase (EC 2.3.1.12), no gene assigned.
- 2-Phospho-D-glycerate <=> H2O + Phosphoenolpyruvate in the cytosol. 2-Phospho-D-glycerate hydro-lyase (EC 4.2.1.11), no gene assigned.
- Oxaloacetate + GTP + H+ => CO2 + GDP + Phosphoenolpyruvate in the cytosol. GTP:oxaloacetate carboxy-lyase (transphosphorylating) (EC 4.1.1.32), no gene assigned.
- Oxaloacetate + H+ + ITP => CO2 + Phosphoenolpyruvate + IDP in the cytosol. ITP:oxaloacetate carboxy-lyase (transphosphorylating) (EC 4.1.1.32), no gene assigned.
- NAD + Ethanol <=> NADH + H+ + Acetaldehyde in the cytosol. Ethanol:NAD+ oxidoreductase (EC 1.1.1.1, 1.1.1.71), no gene assigned.
- Glucose-1-phosphate <=> D-glucose-6-phosphate in the cytosol. alpha-D-Glucose 1-phosphate 1,6-phosphomutase (EC 5.4.2.2, 5.4.2.5), no gene assigned.
- D-glucose-6-phosphate <=> beta-D-Glucose 6-phosphate in the cytosol. alpha-D-Glucose 6-phosphate ketol-isomerase (EC 5.1.3.15, 5.3.1.9), no gene assigned.
- beta-D-Glucose 6-phosphate <=> D-fructose-6-phosphate in the cytosol. beta-D-Glucose 6-phosphate ketol-isomerase (EC 5.3.1.9), no gene assigned.
- NAD + Phosphate + Glyceraldehyde3-phosphate <=> NADH + 1,3-Bisphospho-D-glycerate in the cytosol. D-Glyceraldehyde-3-phosphate:NAD+ oxidoreductase(phosphorylating) (EC 1.2.1.12, 1.2.1.13, 1.2.1.59), no gene assigned.
- ADP + 1,3-Bisphospho-D-glycerate => ATP + H+ + 3-Phosphoglycerate in the cytosol. ATP:3-phospho-D-glycerate 1-phosphotransferase (EC 2.7.2.3), no gene assigned.
- 2-Phospho-D-glycerate <=> 3-Phosphoglycerate in the cytosol. 2-Phospho-D-glycerate 2,3-phosphomutase (EC 5.4.2.1, 5.4.2.4), no gene assigned.
- D-Glucose <=> beta-D-Glucose in the cytosol. alpha-D-Glucose 1-epimerase (EC 5.1.3.3), no gene assigned.
- ATP + beta-D-Glucose => ADP + beta-D-Glucose 6-phosphate in the cytosol. ATP:D-glucose 6-phosphotransferase (EC 2.7.1.1, 2.7.1.2), no gene assigned.